L-tryptophan degradation via kynurenine pathway in Rhodoferax koreensis

Class: Amino-acid degradation. Proteins placed by automatic annotation (unreviewed entries).

Sub-pathway: L-kynurenine from L-tryptophan
Step 1 of 2: tryptophan 2,3-dioxygenase (EC 1.13.11.11). Genes: kynA (RD110_21425, A0A1P8K0J6)
  L-tryptophan + O2 = N-formyl-L-kynurenine [RHEA:24536]
